DTDP-L-rhamnose biosynthesis in Jiangella ureilytica

Class: Carbohydrate biosynthesis. Proteins placed by automatic annotation (unreviewed entries).

Other members. Genes: rfbD (E1212_07010, A0A4R4RSZ5), rfbD (E1212_02965, A0A4V2XXS1)
